# Redox homeostasis > glutathione-based redox regulation > glutathione S-transferase activities

Organism: Prasinoderma coloniale
Source: MapMan bin assignment (PLAZA 5.0)

Redox homeostasis > glutathione-based redox regulation > glutathione S-transferase activities > class theta glutathione S-transferase (1):
- PRCOL_00003684

Identifier: 10.3.3
Parent bin: Redox homeostasis > glutathione-based redox regulation
Child terms with annotated genes: Redox homeostasis > glutathione-based redox regulation > glutathione S-transferase activities > class theta glutathione S-transferase (1)
